Pathway: Sphingolipid metabolism - Thermoanaerobacter wiegelii
KEGG pathway twi00600
Organism: Thermoanaerobacter wiegelii (Prokaryotes > Bacteria > Clostridia > Thermoanaerobacter)
Genes are placed on KEGG's reference pathway by orthology. The organism may not use every step.
Class: Metabolism > Lipid metabolism

## Reactions
* Digalactosylceramide => Galactosylceramide. Digalactosylceramide + H2O <=> Galactosylceramide + D-Galactose (R04019, EC 3.2.1.22). Catalysed by alpha-galactosidase: Thewi_1893.
* Lactosylceramide => Glucosylceramide. Lactosylceramide + H2O <=> Glucosylceramide + D-Galactose (R03355, EC 3.2.1.23). Catalysed by beta-galactosidase: Thewi_1892.
* alpha-D-Galactosyl-(1->4)-beta-D-galactosyl-(1->4)-beta-D-glucosyl-(1<->1)-ceramide => Lactosylceramide. alpha-D-Galactosyl-(1->4)-beta-D-galactosyl-(1->4)-beta-D-glucosyl-(1<->1)-ceramide + H2O <=> D-Galactose + Lactosylceramide (R03618, EC 3.2.1.22). Catalysed by alpha-galactosidase: Thewi_1893.
